Urea cycle in Sulfitobacter delicatus

Class: Nitrogen metabolism. Proteins placed by automatic annotation (unreviewed entries).

Sub-pathway: L-ornithine and urea from L-arginine
Step 1 of 1: arginase (EC 3.5.3.1). Genes: SAMN04489759_10231 (A0A1G7KIF4)
  L-arginine + H2O = urea + L-ornithine [RHEA:20569]
